One subsystem of Gut microbiome atlas model msp_1743, a genome-scale metabolic model of unclassified Christensenellaceae-Catabacteriaceae (metagenomic species pangenome msp_1743): 5 reactions.
The model file names no subsystems; reactions are grouped by the subsystem or pathway that their identifiers have in BiGG, VMH, KEGG or MetaCyc, so a group may be only a fragment of its pathway.

reaction | equation | compartment | EC | gene rule | PMID
Isocitrate:NADP+ oxidoreductase (decarboxylating) | NADP + Isocitrate => NADPH + CO2 + 2-Oxoglutarate | cytosol | 1.1.1.42 | - | -
glutathione hydralase (periplasmic) | H2O + GSH <=> L-Glutamate + Cys-Gly | cytosol | 2.3.2.2, 3.4.11.4 | - | -
membrane alanyl aminopeptidase | H2O + Cys-Gly <=> Glycine + L-Cysteine | cytosol | 3.4.11.2, 3.4.11.1, 3.4.11.23, 3.4.13.3 | - | -
2'-deoxyribonucleoside-diphosphate:tryparedoxin-disulfide | H2O + 2'-Deoxyribonucleoside diphosphate + Tryparedoxin disulfide => 2 H+ + Ribonucleoside diphosphate + Tryparedoxin | cytosol | 1.17.4.1 | - | -
2'-deoxyribonucleoside-diphosphate:trypanothione-disulfide | TSH + Ribonucleoside diphosphate => H2O + TSST + 2'-Deoxyribonucleoside diphosphate | cytosol | 1.17.4.1 | - | -

Subsystem: Glutathione metabolism